Organism: Coniophora puteana RWD-64-598 SS2. Proteins placed by automatic annotation (unreviewed entries).

Sub-pathway: prephenate from chorismate
Step 1 of 1: chorismate mutase (EC 5.4.99.5). Genes: CONPUDRAFT_55966 (A0A5M3MRA5)
  chorismate = prephenate [RHEA:13897]

Pathway: prephenate biosynthesis (metabolic intermediate biosynthesis) in Coniophora puteana RWD-64-598 SS2.
